Organism: Ricinus communis
Source: PlantRegMap
Method: promoter motif matches that lie in conserved elements or pass the FunTFBS conservation filter

Targets with a functional binding site (FunTFBS) (1):
30180.t000059

Targets with a motif in a conserved element (23):
28333.t000014, 28613.t000006, 29589.t000060, 29635.t000016, 29646.t000023, 29647.t000108, 29729.t000103, 29740.t000009, 29822.t000183, 29851.t000061, 29852.t000009, 29912.t000047, 29929.t000250, 30005.t000050, 30099.t000025, 30128.t000034, 30147.t000499, 30152.t000057, 30170.t000371, 30174.t000266, 30174.t000298, 30174.t000397, 30183.t000033

Regulon: 29661.t000028 targets
